Organism: Urocitellus parryii. Proteins placed by automatic annotation (unreviewed entries).

Member: diacylglycerol kinase (ATP) (EC 2.7.1.107). Genes: DGKD (A0A8D2HJA5), DGKQ (A0A8D2ICS3)
  a 1,2-diacyl-sn-glycerol + ATP = a 1,2-diacyl-sn-glycero-3-phosphate + ADP + H(+) [RHEA:10272]
  1,2-di-(9Z-octadecenoyl)-sn-glycerol + ATP = 1,2-di-(9Z-octadecenoyl)-sn-glycero-3-phosphate + ADP + H(+) [RHEA:40327]
Member: diacylglycerol kinase (ATP) (EC 2.7.1.107). Genes: DGKI (A0A8D2KM01)
  a 1,2-diacyl-sn-glycerol + ATP = a 1,2-diacyl-sn-glycero-3-phosphate + ADP + H(+) [RHEA:10272]
  1,2-di-(9Z-octadecenoyl)-sn-glycerol + ATP = 1,2-di-(9Z-octadecenoyl)-sn-glycero-3-phosphate + ADP + H(+) [RHEA:40327]
  1-octadecanoyl-2-(5Z,8Z,11Z,14Z-eicosatetraenoyl)-sn-glycerol + ATP = 1-octadecanoyl-2-(5Z,8Z,11Z,14Z-eicosatetraenoyl)-sn-glycero-3-phosphate + ADP + H(+) [RHEA:40323]
Member: diacylglycerol kinase (ATP) (EC 2.7.1.107); alkylglycerol kinase (EC 2.7.1.93). Genes: DGKQ (A0A8D2IQ12)
  a 1,2-diacyl-sn-glycerol + ATP = a 1,2-diacyl-sn-glycero-3-phosphate + ADP + H(+) [RHEA:10272]
  1,2-di-(9Z-octadecenoyl)-sn-glycerol + ATP = 1,2-di-(9Z-octadecenoyl)-sn-glycero-3-phosphate + ADP + H(+) [RHEA:40327]
  1-octadecanoyl-2-(5Z,8Z,11Z,14Z-eicosatetraenoyl)-sn-glycerol + ATP = 1-octadecanoyl-2-(5Z,8Z,11Z,14Z-eicosatetraenoyl)-sn-glycero-3-phosphate + ADP + H(+) [RHEA:40323]
  a 1-O-alkyl-sn-glycerol + ATP = a 1-O-alkyl-sn-glycero-3-phosphate + ADP + H(+) [RHEA:16937]
  1-O-hexadecyl-sn-glycerol + ATP = 1-O-hexadecyl-sn-glycero-3-phosphate + ADP + H(+) [RHEA:41672]
  1-O-alkyl-2-acyl-sn-glycerol + ATP = 1-O-alkyl-2-acyl-sn-glycero-3-phosphate + ADP + H(+) [RHEA:44072]
  1-O-hexadecyl-2-acetyl-sn-glycerol + ATP = 1-O-hexadecyl-2-acetyl-sn-glycero-3-phosphate + ADP + H(+) [RHEA:41676]
Member: diacylglycerol kinase (ATP) (EC 2.7.1.107). Genes: DGKG (A0A8D2KC04)
  a 1,2-diacyl-sn-glycerol + ATP = a 1,2-diacyl-sn-glycero-3-phosphate + ADP + H(+) [RHEA:10272]
  1,2-di-(9Z-octadecenoyl)-sn-glycerol + ATP = 1,2-di-(9Z-octadecenoyl)-sn-glycero-3-phosphate + ADP + H(+) [RHEA:40327]
  1-octadecanoyl-2-(5Z,8Z,11Z,14Z-eicosatetraenoyl)-sn-glycerol + ATP = 1-octadecanoyl-2-(5Z,8Z,11Z,14Z-eicosatetraenoyl)-sn-glycero-3-phosphate + ADP + H(+) [RHEA:40323]
  1,2-didecanoyl-sn-glycerol + ATP = 1,2-didecanoyl-sn-glycero-3-phosphate + ADP + H(+) [RHEA:43428]
Member: diacylglycerol kinase (ATP) (EC 2.7.1.107); alkylglycerol kinase (EC 2.7.1.93). Genes: DGKZ (A0A8D2HAT2)
  a 1,2-diacyl-sn-glycerol + ATP = a 1,2-diacyl-sn-glycero-3-phosphate + ADP + H(+) [RHEA:10272]
  1,2-di-(9Z-octadecenoyl)-sn-glycerol + ATP = 1,2-di-(9Z-octadecenoyl)-sn-glycero-3-phosphate + ADP + H(+) [RHEA:40327]
  1-octadecanoyl-2-(5Z,8Z,11Z,14Z-eicosatetraenoyl)-sn-glycerol + ATP = 1-octadecanoyl-2-(5Z,8Z,11Z,14Z-eicosatetraenoyl)-sn-glycero-3-phosphate + ADP + H(+) [RHEA:40323]
  1,2-didecanoyl-sn-glycerol + ATP = 1,2-didecanoyl-sn-glycero-3-phosphate + ADP + H(+) [RHEA:43428]
  1-O-hexadecyl-2-acetyl-sn-glycerol + ATP = 1-O-hexadecyl-2-acetyl-sn-glycero-3-phosphate + ADP + H(+) [RHEA:41676]
  1-O-alkyl-2-acyl-sn-glycerol + ATP = 1-O-alkyl-2-acyl-sn-glycero-3-phosphate + ADP + H(+) [RHEA:44072]
  1-O-hexadecyl-sn-glycerol + ATP = 1-O-hexadecyl-sn-glycero-3-phosphate + ADP + H(+) [RHEA:41672]
  a 1-O-alkyl-sn-glycerol + ATP = a 1-O-alkyl-sn-glycero-3-phosphate + ADP + H(+) [RHEA:16937]
  1-O-hexadecyl-2-(9Z-octadecenoyl)-sn-glycerol + ATP = 1-O-hexadecyl-2-(9Z-octadecenoyl)-sn-glycero-3-phosphate + ADP + H(+) [RHEA:40407]
  1-O-hexadecyl-2-(5Z,8Z,11Z,14Z-eicosatetraenoyl)-sn-glycerol + ATP = 1-O-hexadecyl-2-(5Z,8Z,11Z,14Z-eicosatetraenoyl)-sn-glycero-3-phosphate + ADP + H(+) [RHEA:40403]
  1-hexadecanoyl-2-(9Z-octadecenoyl)-sn-glycerol + ATP = 1-hexadecanoyl-2-(9Z-octadecenoyl)-sn-glycero-3-phosphate + ADP + H(+) [RHEA:43416]
  1,2-di-(5Z,8Z,11Z,14Z)-eicosatetraenoyl-sn-glycerol + ATP = 1,2-di-(5Z,8Z,11Z,14Z)-eicosatetraenoyl-sn-glycero-3-phosphate + ADP + H(+) [RHEA:40351]
  1-hexadecanoyl-2-(5Z,8Z,11Z,14Z-eicosatetraenoyl)-sn-glycerol + ATP = 1-hexadecanoyl-2-(5Z,8Z,11Z,14Z-eicosatetraenoyl)-sn-glycero-3-phosphate + ADP + H(+) [RHEA:40335]
  1-eicosanoyl-2-(5Z,8Z,11Z,14Z)-eicosatetraenoyl-sn-glycerol + ATP = 1-eicosanoyl-2-(5Z,8Z,11Z,14Z)-eicosatetraenoyl-sn-glycero-3-phosphate + ADP + H(+) [RHEA:40331]
  1-octadecanoyl-2-(9Z-octadecenoyl)-sn-glycerol + ATP = 1-octadecanoyl-2-(9Z-octadecenoyl)-sn-glycero-3-phosphate + ADP + H(+) [RHEA:43424]
  1-(9Z-octadecenoyl)-2-hexadecanoyl-sn-glycerol + ATP = 1-(9Z)-octadecenoyl-2-hexadecanoyl-sn-glycero-3-phosphate + ADP + H(+) [RHEA:43420]
  1,2-ditetradecanoyl-sn-glycerol + ATP = 1,2-ditetradecanoyl-sn-glycero-3-phosphate + ADP + H(+) [RHEA:43444]
  1-octadecanoyl-2-(4Z,7Z,10Z,13Z,16Z,19Z-docosahexaenoyl)-sn-glycerol + ATP = 1-octadecanoyl-2-(4Z,7Z,10Z,13Z,16Z,19Z-docosahexaenoyl)-sn-glycero-3-phosphate + ADP + H(+) [RHEA:40359]
Member: diacylglycerol kinase (ATP) (EC 2.7.1.107); alkylglycerol kinase (EC 2.7.1.93). Genes: DGKZ (A0A8D2HFP6)
  a 1,2-diacyl-sn-glycerol + ATP = a 1,2-diacyl-sn-glycero-3-phosphate + ADP + H(+) [RHEA:10272]
  1,2-di-(9Z-octadecenoyl)-sn-glycerol + ATP = 1,2-di-(9Z-octadecenoyl)-sn-glycero-3-phosphate + ADP + H(+) [RHEA:40327]
  1-octadecanoyl-2-(5Z,8Z,11Z,14Z-eicosatetraenoyl)-sn-glycerol + ATP = 1-octadecanoyl-2-(5Z,8Z,11Z,14Z-eicosatetraenoyl)-sn-glycero-3-phosphate + ADP + H(+) [RHEA:40323]
  1,2-didecanoyl-sn-glycerol + ATP = 1,2-didecanoyl-sn-glycero-3-phosphate + ADP + H(+) [RHEA:43428]
  1-O-alkyl-2-acyl-sn-glycerol + ATP = 1-O-alkyl-2-acyl-sn-glycero-3-phosphate + ADP + H(+) [RHEA:44072]
  a 1-O-alkyl-sn-glycerol + ATP = a 1-O-alkyl-sn-glycero-3-phosphate + ADP + H(+) [RHEA:16937]
  1-O-hexadecyl-2-acetyl-sn-glycerol + ATP = 1-O-hexadecyl-2-acetyl-sn-glycero-3-phosphate + ADP + H(+) [RHEA:41676]
  1-O-hexadecyl-sn-glycerol + ATP = 1-O-hexadecyl-sn-glycero-3-phosphate + ADP + H(+) [RHEA:41672]
  1-O-hexadecyl-2-(5Z,8Z,11Z,14Z-eicosatetraenoyl)-sn-glycerol + ATP = 1-O-hexadecyl-2-(5Z,8Z,11Z,14Z-eicosatetraenoyl)-sn-glycero-3-phosphate + ADP + H(+) [RHEA:40403]
  1-hexadecanoyl-2-(9Z-octadecenoyl)-sn-glycerol + ATP = 1-hexadecanoyl-2-(9Z-octadecenoyl)-sn-glycero-3-phosphate + ADP + H(+) [RHEA:43416]
  1-O-hexadecyl-2-(9Z-octadecenoyl)-sn-glycerol + ATP = 1-O-hexadecyl-2-(9Z-octadecenoyl)-sn-glycero-3-phosphate + ADP + H(+) [RHEA:40407]
  1-eicosanoyl-2-(5Z,8Z,11Z,14Z)-eicosatetraenoyl-sn-glycerol + ATP = 1-eicosanoyl-2-(5Z,8Z,11Z,14Z)-eicosatetraenoyl-sn-glycero-3-phosphate + ADP + H(+) [RHEA:40331]
  1-hexadecanoyl-2-(5Z,8Z,11Z,14Z-eicosatetraenoyl)-sn-glycerol + ATP = 1-hexadecanoyl-2-(5Z,8Z,11Z,14Z-eicosatetraenoyl)-sn-glycero-3-phosphate + ADP + H(+) [RHEA:40335]
  1,2-di-(5Z,8Z,11Z,14Z)-eicosatetraenoyl-sn-glycerol + ATP = 1,2-di-(5Z,8Z,11Z,14Z)-eicosatetraenoyl-sn-glycero-3-phosphate + ADP + H(+) [RHEA:40351]
  1-octadecanoyl-2-(9Z-octadecenoyl)-sn-glycerol + ATP = 1-octadecanoyl-2-(9Z-octadecenoyl)-sn-glycero-3-phosphate + ADP + H(+) [RHEA:43424]
  1-octadecanoyl-2-(4Z,7Z,10Z,13Z,16Z,19Z-docosahexaenoyl)-sn-glycerol + ATP = 1-octadecanoyl-2-(4Z,7Z,10Z,13Z,16Z,19Z-docosahexaenoyl)-sn-glycero-3-phosphate + ADP + H(+) [RHEA:40359]
  1,2-ditetradecanoyl-sn-glycerol + ATP = 1,2-ditetradecanoyl-sn-glycero-3-phosphate + ADP + H(+) [RHEA:43444]
  1-(9Z-octadecenoyl)-2-hexadecanoyl-sn-glycerol + ATP = 1-(9Z)-octadecenoyl-2-hexadecanoyl-sn-glycero-3-phosphate + ADP + H(+) [RHEA:43420]
Member: retinol O-fatty-acyltransferase (EC 2.3.1.76); diacylglycerol O-acyltransferase (EC 2.3.1.20). Genes: DGAT1 (A0A8D2IJV3)
  all-trans-retinol + hexadecanoyl-CoA = all-trans-retinyl hexadecanoate + CoA [RHEA:38175]
  2-(9Z-octadecenoyl)-glycerol + (9Z)-octadecenoyl-CoA = 1,2-di-(9Z-octadecenoyl)-sn-glycerol + CoA [RHEA:37911]
  1-(9Z-octadecenoyl)-glycerol + (9Z)-octadecenoyl-CoA = 1,2-di-(9Z-octadecenoyl)-glycerol + CoA [RHEA:37915]
  1,3-di-(9Z-octadecenoyl)-glycerol + (9Z)-octadecenoyl-CoA = 1,2,3-tri-(9Z-octadecenoyl)-glycerol + CoA [RHEA:38435]
  1-O-(9Z-octadecyl)-3-(9Z-octadecenoyl)-glycerol + (9Z)-octadecenoyl-CoA = 1-O-(9Z-octadecenyl)-2,3-di-(9Z-octadecenoyl)glycerol + CoA [RHEA:55344]
  2,3-di-(9Z)-octadecenoyl-sn-glycerol + (9Z)-octadecenoyl-CoA = 1,2,3-tri-(9Z-octadecenoyl)-glycerol + CoA [RHEA:38439]
  hexadecane-1,2-diol + hexadecanoyl-CoA = 2-hydroxyhexadecyl hexadecanoate + CoA [RHEA:38171]
  hexadecan-1-ol + hexadecanoyl-CoA = hexadecyl hexadecanoate + CoA [RHEA:38167]
  13-cis-retinol + hexadecanoyl-CoA = 13-cis-retinyl hexadecanoate + CoA [RHEA:55296]
  hexadecane-1,2-diol + 2 hexadecanoyl-CoA = 1,2-O,O-dihexadecanoyl-1,2-hexadecanediol + 2 CoA [RHEA:38211]
  2-(9Z-octadecenoyl)-glycerol + hexadecanoyl-CoA = 1-hexadecanoyl-2-(9Z-octadecenoyl)-sn-glycerol + CoA [RHEA:38071]
  1,2-di-(9Z-octadecenoyl)-glycerol + (9Z)-octadecenoate + H(+) = 1,2,3-tri-(9Z-octadecenoyl)-glycerol + H2O [RHEA:38379]
  1,2-di-(9Z-octadecenoyl)-sn-glycerol + (9Z)-octadecenoyl-CoA = 1,2,3-tri-(9Z-octadecenoyl)-glycerol + CoA [RHEA:38219]
  1-O-(9Z-octadecenyl)-glycerol + (9Z)-octadecenoyl-CoA = 1-O-(9Z-octadecyl)-3-(9Z-octadecenoyl)-glycerol + CoA [RHEA:55340]
  all-trans-retinol + an acyl-CoA = an all-trans-retinyl ester + CoA [RHEA:11488]
  1,2-di-(9Z-octadecenoyl)-sn-glycerol + hexadecanoyl-CoA = 1,2-di-(9Z)-octadecenoyl-3-hexadecanoyl-sn-glycerol + CoA [RHEA:38163]
  an acyl-CoA + a 1,2-diacyl-sn-glycerol = a triacyl-sn-glycerol + CoA [RHEA:10868]
  1-octadecanoyl-2-(5Z,8Z,11Z,14Z-eicosatetraenoyl)-sn-glycerol + (9Z)-octadecenoyl-CoA = 1-octadecanoyl-2-(5Z,8Z,11Z,14Z)-eicosatetraenoyl-3-(9Z)-octadecenoyl-sn-glycerol + CoA [RHEA:38307]
Member: diacylglycerol kinase (ATP) (EC 2.7.1.107). Genes: DGKK (A0A8D2H2L1)
  1,2-di-(9Z-octadecenoyl)-sn-glycerol + ATP = 1,2-di-(9Z-octadecenoyl)-sn-glycero-3-phosphate + ADP + H(+) [RHEA:40327]
  a 1,2-diacyl-sn-glycerol + ATP = a 1,2-diacyl-sn-glycero-3-phosphate + ADP + H(+) [RHEA:10272]
Member: diacylglycerol kinase (ATP) (EC 2.7.1.107); ceramide kinase (EC 2.7.1.138); acylglycerol kinase (EC 2.7.1.94). Genes: AGK (A0A8D2HXA4)
  1,2-di-(9Z-octadecenoyl)-sn-glycerol + ATP = 1,2-di-(9Z-octadecenoyl)-sn-glycero-3-phosphate + ADP + H(+) [RHEA:40327]
  a 1,2-diacyl-sn-glycerol + ATP = a 1,2-diacyl-sn-glycero-3-phosphate + ADP + H(+) [RHEA:10272]
  a 2-acylglycerol + ATP = a 2-acyl-sn-glycerol 3-phosphate + ADP + H(+) [RHEA:39847]
  an N-acylsphing-4-enine + ATP = an N-acylsphing-4-enine 1-phosphate + ADP + H(+) [RHEA:17929]
  1-(9Z-octadecenoyl)-sn-glycerol + ATP = 1-(9Z-octadecenoyl)-sn-glycero-3-phosphate + ADP + H(+) [RHEA:41079]
  a monoacylglycerol + ATP = a monoacyl-sn-glycero-3-phosphate + ADP + H(+) [RHEA:19293]
  a 1-acyl-sn-glycerol + ATP = a 1-acyl-sn-glycero-3-phosphate + ADP + H(+) [RHEA:33747]
  1-(5Z,8Z,11Z,14Z-eicosatetraenoyl)-sn-glycerol + ATP = 1-(5Z,8Z,11Z,14Z-eicosatetraenoyl)-sn-glycero-3-phosphate + ADP + H(+) [RHEA:43328]
  1-hexadecanoyl-sn-glycerol + ATP = 1-hexadecanoyl-sn-glycero-3-phosphate + ADP + H(+) [RHEA:43308]
  N-(hexanoyl)sphing-4-enine + ATP = N-hexanoylsphing-4-enine 1-phosphate + ADP + H(+) [RHEA:43312]
  2-(5Z,8Z,11Z,14Z-eicosatetraenoyl)-glycerol + ATP = 2-(5Z,8Z,11Z,14Z-eicosatetraenoyl)-sn-glycero-3-phosphate + ADP + H(+) [RHEA:43316]
Member: diacylglycerol kinase (ATP) (EC 2.7.1.107). Genes: DGKI (A0A8D2I764)
  1,2-di-(9Z-octadecenoyl)-sn-glycerol + ATP = 1,2-di-(9Z-octadecenoyl)-sn-glycero-3-phosphate + ADP + H(+) [RHEA:40327]
  a 1,2-diacyl-sn-glycerol + ATP = a 1,2-diacyl-sn-glycero-3-phosphate + ADP + H(+) [RHEA:10272]
  1-octadecanoyl-2-(5Z,8Z,11Z,14Z-eicosatetraenoyl)-sn-glycerol + ATP = 1-octadecanoyl-2-(5Z,8Z,11Z,14Z-eicosatetraenoyl)-sn-glycero-3-phosphate + ADP + H(+) [RHEA:40323]
Member: diacylglycerol kinase (ATP) (EC 2.7.1.107). Genes: DGKE (A0A8D2H2U9)
  1,2-di-(9Z-octadecenoyl)-sn-glycerol + ATP = 1,2-di-(9Z-octadecenoyl)-sn-glycero-3-phosphate + ADP + H(+) [RHEA:40327]
  a 1,2-diacyl-sn-glycerol + ATP = a 1,2-diacyl-sn-glycero-3-phosphate + ADP + H(+) [RHEA:10272]
  1-octadecanoyl-2-(5Z,8Z,11Z,14Z-eicosatetraenoyl)-sn-glycerol + ATP = 1-octadecanoyl-2-(5Z,8Z,11Z,14Z-eicosatetraenoyl)-sn-glycero-3-phosphate + ADP + H(+) [RHEA:40323]
  1-octadecanoyl-2-(9Z,12Z)-octadecadienoyl-sn-glycerol + ATP = 1-octadecanoyl-2-(9Z,12Z-octadecadienoyl)-sn-glycero-3-phosphate + ADP + H(+) [RHEA:40339]
  1,2-di-(5Z,8Z,11Z,14Z)-eicosatetraenoyl-sn-glycerol + ATP = 1,2-di-(5Z,8Z,11Z,14Z)-eicosatetraenoyl-sn-glycero-3-phosphate + ADP + H(+) [RHEA:40351]
  1-eicosanoyl-2-(5Z,8Z,11Z,14Z)-eicosatetraenoyl-sn-glycerol + ATP = 1-eicosanoyl-2-(5Z,8Z,11Z,14Z)-eicosatetraenoyl-sn-glycero-3-phosphate + ADP + H(+) [RHEA:40331]
  1-hexadecanoyl-2-(5Z,8Z,11Z,14Z-eicosatetraenoyl)-sn-glycerol + ATP = 1-hexadecanoyl-2-(5Z,8Z,11Z,14Z-eicosatetraenoyl)-sn-glycero-3-phosphate + ADP + H(+) [RHEA:40335]
  1,2-di-(9Z,12Z-octadecadienoyl)-sn-glycerol + ATP = 1,2-di-(9Z,12Z-octadecadienoyl)-sn-glycero-3-phosphate + ADP + H(+) [RHEA:40355]
Member: diacylglycerol kinase (ATP) (EC 2.7.1.107); alkylglycerol kinase (EC 2.7.1.93). Genes: DGKZ (A0A8D2HHX9)
  1,2-di-(9Z-octadecenoyl)-sn-glycerol + ATP = 1,2-di-(9Z-octadecenoyl)-sn-glycero-3-phosphate + ADP + H(+) [RHEA:40327]
  a 1,2-diacyl-sn-glycerol + ATP = a 1,2-diacyl-sn-glycero-3-phosphate + ADP + H(+) [RHEA:10272]
  1-octadecanoyl-2-(5Z,8Z,11Z,14Z-eicosatetraenoyl)-sn-glycerol + ATP = 1-octadecanoyl-2-(5Z,8Z,11Z,14Z-eicosatetraenoyl)-sn-glycero-3-phosphate + ADP + H(+) [RHEA:40323]
  1,2-didecanoyl-sn-glycerol + ATP = 1,2-didecanoyl-sn-glycero-3-phosphate + ADP + H(+) [RHEA:43428]
  a 1-O-alkyl-sn-glycerol + ATP = a 1-O-alkyl-sn-glycero-3-phosphate + ADP + H(+) [RHEA:16937]
  1-O-alkyl-2-acyl-sn-glycerol + ATP = 1-O-alkyl-2-acyl-sn-glycero-3-phosphate + ADP + H(+) [RHEA:44072]
  1-O-hexadecyl-2-acetyl-sn-glycerol + ATP = 1-O-hexadecyl-2-acetyl-sn-glycero-3-phosphate + ADP + H(+) [RHEA:41676]
  1-O-hexadecyl-sn-glycerol + ATP = 1-O-hexadecyl-sn-glycero-3-phosphate + ADP + H(+) [RHEA:41672]
  1-O-hexadecyl-2-(5Z,8Z,11Z,14Z-eicosatetraenoyl)-sn-glycerol + ATP = 1-O-hexadecyl-2-(5Z,8Z,11Z,14Z-eicosatetraenoyl)-sn-glycero-3-phosphate + ADP + H(+) [RHEA:40403]
  1-hexadecanoyl-2-(9Z-octadecenoyl)-sn-glycerol + ATP = 1-hexadecanoyl-2-(9Z-octadecenoyl)-sn-glycero-3-phosphate + ADP + H(+) [RHEA:43416]
  1-O-hexadecyl-2-(9Z-octadecenoyl)-sn-glycerol + ATP = 1-O-hexadecyl-2-(9Z-octadecenoyl)-sn-glycero-3-phosphate + ADP + H(+) [RHEA:40407]
  1-hexadecanoyl-2-(5Z,8Z,11Z,14Z-eicosatetraenoyl)-sn-glycerol + ATP = 1-hexadecanoyl-2-(5Z,8Z,11Z,14Z-eicosatetraenoyl)-sn-glycero-3-phosphate + ADP + H(+) [RHEA:40335]
  1,2-di-(5Z,8Z,11Z,14Z)-eicosatetraenoyl-sn-glycerol + ATP = 1,2-di-(5Z,8Z,11Z,14Z)-eicosatetraenoyl-sn-glycero-3-phosphate + ADP + H(+) [RHEA:40351]
  1-eicosanoyl-2-(5Z,8Z,11Z,14Z)-eicosatetraenoyl-sn-glycerol + ATP = 1-eicosanoyl-2-(5Z,8Z,11Z,14Z)-eicosatetraenoyl-sn-glycero-3-phosphate + ADP + H(+) [RHEA:40331]
  1-(9Z-octadecenoyl)-2-hexadecanoyl-sn-glycerol + ATP = 1-(9Z)-octadecenoyl-2-hexadecanoyl-sn-glycero-3-phosphate + ADP + H(+) [RHEA:43420]
  1-octadecanoyl-2-(9Z-octadecenoyl)-sn-glycerol + ATP = 1-octadecanoyl-2-(9Z-octadecenoyl)-sn-glycero-3-phosphate + ADP + H(+) [RHEA:43424]
  1-octadecanoyl-2-(4Z,7Z,10Z,13Z,16Z,19Z-docosahexaenoyl)-sn-glycerol + ATP = 1-octadecanoyl-2-(4Z,7Z,10Z,13Z,16Z,19Z-docosahexaenoyl)-sn-glycero-3-phosphate + ADP + H(+) [RHEA:40359]
  1,2-ditetradecanoyl-sn-glycerol + ATP = 1,2-ditetradecanoyl-sn-glycero-3-phosphate + ADP + H(+) [RHEA:43444]
Member: diacylglycerol kinase (ATP) (EC 2.7.1.107). Genes: DGKG (A0A8D2GJV4), DGKB (A0A8D2HQ91)
  1,2-di-(9Z-octadecenoyl)-sn-glycerol + ATP = 1,2-di-(9Z-octadecenoyl)-sn-glycero-3-phosphate + ADP + H(+) [RHEA:40327]
  a 1,2-diacyl-sn-glycerol + ATP = a 1,2-diacyl-sn-glycero-3-phosphate + ADP + H(+) [RHEA:10272]
  1-octadecanoyl-2-(5Z,8Z,11Z,14Z-eicosatetraenoyl)-sn-glycerol + ATP = 1-octadecanoyl-2-(5Z,8Z,11Z,14Z-eicosatetraenoyl)-sn-glycero-3-phosphate + ADP + H(+) [RHEA:40323]
  1,2-didecanoyl-sn-glycerol + ATP = 1,2-didecanoyl-sn-glycero-3-phosphate + ADP + H(+) [RHEA:43428]
  1-octadecanoyl-2-(9Z,12Z)-octadecadienoyl-sn-glycerol + ATP = 1-octadecanoyl-2-(9Z,12Z-octadecadienoyl)-sn-glycero-3-phosphate + ADP + H(+) [RHEA:40339]
Member: diacylglycerol kinase (ATP) (EC 2.7.1.107); alkylglycerol kinase (EC 2.7.1.93). Genes: DGKA (A0A8D2KJU2)
  1,2-di-(9Z-octadecenoyl)-sn-glycerol + ATP = 1,2-di-(9Z-octadecenoyl)-sn-glycero-3-phosphate + ADP + H(+) [RHEA:40327]
  a 1,2-diacyl-sn-glycerol + ATP = a 1,2-diacyl-sn-glycero-3-phosphate + ADP + H(+) [RHEA:10272]
  1-octadecanoyl-2-(5Z,8Z,11Z,14Z-eicosatetraenoyl)-sn-glycerol + ATP = 1-octadecanoyl-2-(5Z,8Z,11Z,14Z-eicosatetraenoyl)-sn-glycero-3-phosphate + ADP + H(+) [RHEA:40323]
  1,2-didecanoyl-sn-glycerol + ATP = 1,2-didecanoyl-sn-glycero-3-phosphate + ADP + H(+) [RHEA:43428]
  1-O-hexadecyl-sn-glycerol + ATP = 1-O-hexadecyl-sn-glycero-3-phosphate + ADP + H(+) [RHEA:41672]
  1-O-alkyl-2-acyl-sn-glycerol + ATP = 1-O-alkyl-2-acyl-sn-glycero-3-phosphate + ADP + H(+) [RHEA:44072]
  1-O-hexadecyl-2-acetyl-sn-glycerol + ATP = 1-O-hexadecyl-2-acetyl-sn-glycero-3-phosphate + ADP + H(+) [RHEA:41676]
  a 1-O-alkyl-sn-glycerol + ATP = a 1-O-alkyl-sn-glycero-3-phosphate + ADP + H(+) [RHEA:16937]
  1-O-hexadecyl-2-(9Z-octadecenoyl)-sn-glycerol + ATP = 1-O-hexadecyl-2-(9Z-octadecenoyl)-sn-glycero-3-phosphate + ADP + H(+) [RHEA:40407]
  1-O-hexadecyl-2-(5Z,8Z,11Z,14Z-eicosatetraenoyl)-sn-glycerol + ATP = 1-O-hexadecyl-2-(5Z,8Z,11Z,14Z-eicosatetraenoyl)-sn-glycero-3-phosphate + ADP + H(+) [RHEA:40403]
  1-hexadecanoyl-2-(9Z-octadecenoyl)-sn-glycerol + ATP = 1-hexadecanoyl-2-(9Z-octadecenoyl)-sn-glycero-3-phosphate + ADP + H(+) [RHEA:43416]
  2-(9Z-octadecenoyl)-glycerol + ATP = 2-(9Z-octadecenoyl)-sn-glycero-3-phosphate + ADP + H(+) [RHEA:63328]
  1,2-dihexadecanoyl-sn-glycerol + ATP = 1,2-dihexadecanoyl-sn-glycero-3-phosphate + ADP + H(+) [RHEA:63324]
Member: diacylglycerol kinase (ATP) (EC 2.7.1.107); alkylglycerol kinase (EC 2.7.1.93). Genes: DGKA (A0A8D2HUV0)
  1,2-di-(9Z-octadecenoyl)-sn-glycerol + ATP = 1,2-di-(9Z-octadecenoyl)-sn-glycero-3-phosphate + ADP + H(+) [RHEA:40327]
  a 1,2-diacyl-sn-glycerol + ATP = a 1,2-diacyl-sn-glycero-3-phosphate + ADP + H(+) [RHEA:10272]
  1-octadecanoyl-2-(5Z,8Z,11Z,14Z-eicosatetraenoyl)-sn-glycerol + ATP = 1-octadecanoyl-2-(5Z,8Z,11Z,14Z-eicosatetraenoyl)-sn-glycero-3-phosphate + ADP + H(+) [RHEA:40323]
  1,2-didecanoyl-sn-glycerol + ATP = 1,2-didecanoyl-sn-glycero-3-phosphate + ADP + H(+) [RHEA:43428]
  1-O-hexadecyl-2-acetyl-sn-glycerol + ATP = 1-O-hexadecyl-2-acetyl-sn-glycero-3-phosphate + ADP + H(+) [RHEA:41676]
  a 1-O-alkyl-sn-glycerol + ATP = a 1-O-alkyl-sn-glycero-3-phosphate + ADP + H(+) [RHEA:16937]
  1-O-alkyl-2-acyl-sn-glycerol + ATP = 1-O-alkyl-2-acyl-sn-glycero-3-phosphate + ADP + H(+) [RHEA:44072]
  1-O-hexadecyl-sn-glycerol + ATP = 1-O-hexadecyl-sn-glycero-3-phosphate + ADP + H(+) [RHEA:41672]
  1-O-hexadecyl-2-(9Z-octadecenoyl)-sn-glycerol + ATP = 1-O-hexadecyl-2-(9Z-octadecenoyl)-sn-glycero-3-phosphate + ADP + H(+) [RHEA:40407]
  1-O-hexadecyl-2-(5Z,8Z,11Z,14Z-eicosatetraenoyl)-sn-glycerol + ATP = 1-O-hexadecyl-2-(5Z,8Z,11Z,14Z-eicosatetraenoyl)-sn-glycero-3-phosphate + ADP + H(+) [RHEA:40403]
  1-hexadecanoyl-2-(9Z-octadecenoyl)-sn-glycerol + ATP = 1-hexadecanoyl-2-(9Z-octadecenoyl)-sn-glycero-3-phosphate + ADP + H(+) [RHEA:43416]
  2-(9Z-octadecenoyl)-glycerol + ATP = 2-(9Z-octadecenoyl)-sn-glycero-3-phosphate + ADP + H(+) [RHEA:63328]
  1,2-dihexadecanoyl-sn-glycerol + ATP = 1,2-dihexadecanoyl-sn-glycero-3-phosphate + ADP + H(+) [RHEA:63324]
Member: diacylglycerol kinase (ATP) (EC 2.7.1.107); alkylglycerol kinase (EC 2.7.1.93). Genes: DGKZ (A0A8D2KH57)
  1,2-di-(9Z-octadecenoyl)-sn-glycerol + ATP = 1,2-di-(9Z-octadecenoyl)-sn-glycero-3-phosphate + ADP + H(+) [RHEA:40327]
  a 1,2-diacyl-sn-glycerol + ATP = a 1,2-diacyl-sn-glycero-3-phosphate + ADP + H(+) [RHEA:10272]
  1-octadecanoyl-2-(5Z,8Z,11Z,14Z-eicosatetraenoyl)-sn-glycerol + ATP = 1-octadecanoyl-2-(5Z,8Z,11Z,14Z-eicosatetraenoyl)-sn-glycero-3-phosphate + ADP + H(+) [RHEA:40323]
  1,2-didecanoyl-sn-glycerol + ATP = 1,2-didecanoyl-sn-glycero-3-phosphate + ADP + H(+) [RHEA:43428]
  1-O-hexadecyl-2-acetyl-sn-glycerol + ATP = 1-O-hexadecyl-2-acetyl-sn-glycero-3-phosphate + ADP + H(+) [RHEA:41676]
  1-O-alkyl-2-acyl-sn-glycerol + ATP = 1-O-alkyl-2-acyl-sn-glycero-3-phosphate + ADP + H(+) [RHEA:44072]
  1-O-hexadecyl-sn-glycerol + ATP = 1-O-hexadecyl-sn-glycero-3-phosphate + ADP + H(+) [RHEA:41672]
  a 1-O-alkyl-sn-glycerol + ATP = a 1-O-alkyl-sn-glycero-3-phosphate + ADP + H(+) [RHEA:16937]
  1-O-hexadecyl-2-(5Z,8Z,11Z,14Z-eicosatetraenoyl)-sn-glycerol + ATP = 1-O-hexadecyl-2-(5Z,8Z,11Z,14Z-eicosatetraenoyl)-sn-glycero-3-phosphate + ADP + H(+) [RHEA:40403]
  1-hexadecanoyl-2-(9Z-octadecenoyl)-sn-glycerol + ATP = 1-hexadecanoyl-2-(9Z-octadecenoyl)-sn-glycero-3-phosphate + ADP + H(+) [RHEA:43416]
  1-O-hexadecyl-2-(9Z-octadecenoyl)-sn-glycerol + ATP = 1-O-hexadecyl-2-(9Z-octadecenoyl)-sn-glycero-3-phosphate + ADP + H(+) [RHEA:40407]
  1-eicosanoyl-2-(5Z,8Z,11Z,14Z)-eicosatetraenoyl-sn-glycerol + ATP = 1-eicosanoyl-2-(5Z,8Z,11Z,14Z)-eicosatetraenoyl-sn-glycero-3-phosphate + ADP + H(+) [RHEA:40331]
  1-hexadecanoyl-2-(5Z,8Z,11Z,14Z-eicosatetraenoyl)-sn-glycerol + ATP = 1-hexadecanoyl-2-(5Z,8Z,11Z,14Z-eicosatetraenoyl)-sn-glycero-3-phosphate + ADP + H(+) [RHEA:40335]
  1,2-di-(5Z,8Z,11Z,14Z)-eicosatetraenoyl-sn-glycerol + ATP = 1,2-di-(5Z,8Z,11Z,14Z)-eicosatetraenoyl-sn-glycero-3-phosphate + ADP + H(+) [RHEA:40351]
  1-octadecanoyl-2-(4Z,7Z,10Z,13Z,16Z,19Z-docosahexaenoyl)-sn-glycerol + ATP = 1-octadecanoyl-2-(4Z,7Z,10Z,13Z,16Z,19Z-docosahexaenoyl)-sn-glycero-3-phosphate + ADP + H(+) [RHEA:40359]
  1,2-ditetradecanoyl-sn-glycerol + ATP = 1,2-ditetradecanoyl-sn-glycero-3-phosphate + ADP + H(+) [RHEA:43444]
  1-octadecanoyl-2-(9Z-octadecenoyl)-sn-glycerol + ATP = 1-octadecanoyl-2-(9Z-octadecenoyl)-sn-glycero-3-phosphate + ADP + H(+) [RHEA:43424]
  1-(9Z-octadecenoyl)-2-hexadecanoyl-sn-glycerol + ATP = 1-(9Z)-octadecenoyl-2-hexadecanoyl-sn-glycero-3-phosphate + ADP + H(+) [RHEA:43420]

Pathway: glycerolipid metabolism (lipid metabolism) in Urocitellus parryii.
